Ribosome biogenesis in eukaryotes - Vitreoscilla stercoraria
KEGG pathway vst03008
Organism: Vitreoscilla stercoraria (Prokaryotes > Bacteria > Betaproteobacteria > Vitreoscilla)
Projected from a reference pathway through KEGG orthologs, so not all of it need apply to this organism.
Class: Genetic Information Processing > Translation

[Genes]
  rnc (LVJ81_07630): ribonuclease III [K03685; EC 3.1.26.3]
  orn (LVJ81_10135): oligoribonuclease [K13288; EC 3.1.-.-]
